Murein Recycling in Thiocapsa marina 5811
Subsystem of EMBL GEMs Thiocapsa marina 5811, a genome-scale metabolic model of Thiocapsa marina 5811. It holds 29 reactions and 21 genes.
The model file names no subsystems; reactions are grouped by the subsystem or pathway that their identifiers have in BiGG, VMH, KEGG or MetaCyc, so a group may be only a fragment of its pathway.

reaction | equation | compartment | EC | gene rule | PMID
D-alanine-D-alanine dipeptidase | D-Alanyl-D-alanine + H2O -> 2 D-Alanine | cytosol | 3.4.13.22 | WP_083829342.1 | -
Murein D,D-endopeptidase (murein5px4p) (periplasm) | H2O + Two disacharide linked murein units, pentapeptide crosslinked tetrapeptide (A2pm->D-ala) (middle of chain) -> Two linked disacharide pentapeptide and tetrapeptide murein units (uncrosslinked, middle of chain) | periplasm | - | WP_007192700.1 or WP_007194230.1 or WP_007194268.1 | -
Murein D,D-endopeptidase (murein4px4px4p) (periplasm) | H2O + Three disacharide linked murein units (tetrapeptide crosslinked tetrapeptide (A2pm->D-ala) & tetrapeptide corsslinked tetrapeptide (A2pm->D-ala)) (middle of chain) -> Three disacharide linked murein units (tetrapeptide crosslinked tetrapeptide (A2pm->D-ala), one uncrosslinked tetrapaptide) (middle of chain) | periplasm | - | WP_007192700.1 or WP_007194230.1 or WP_007194268.1 | -
Murein lytic transglycosylase (murein4px4p4p) (periplasm) | Three disacharide linked murein units (tetrapeptide crosslinked tetrapeptide (A2pm->D-ala), one uncrosslinked tetrapaptide) (middle of chain) -> N-Acetyl-D-glucosamine(anhydrous)N-Acetylmuramyl-tetrapeptide + Two disacharide linked murein units, tetrapeptide corsslinked tetrapeptide (A2pm->D-ala) (middle of chain) | periplasm | - | WP_007192104.1 or WP_007192563.1 or WP_007192937.1 or WP_007193177.1 or WP_007193259.1 | -
N-Acetyl-D-glucosamine(anhydrous)N-Acetylmuramyl-tetrapeptide amidase (periplasm) | N-Acetyl-D-glucosamine(anhydrous)N-Acetylmuramyl-tetrapeptide + H2O -> L-alanine-D-glutamate-meso-2,6-diaminoheptanedioate-D-alanine + N-Acetyl-D-glucosamine(anhydrous)N-Acetylmuramic acid | periplasm | - | WP_007194649.1 | -
Tetrapeptide (LalaDgluMdapDala) transport via ABC system (periplasm) | ATP [cytosol] + H2O [cytosol] + L-alanine-D-glutamate-meso-2,6-diaminoheptanedioate-D-alanine [periplasm] -> L-alanine-D-glutamate-meso-2,6-diaminoheptanedioate-D-alanine [cytosol] + ADP [cytosol] + H+ [cytosol] + Phosphate [cytosol] | several | - | - | -
UDP-N-acetylmuramate:L-alanyl-gamma-D-glutamyl-meso-diaminopimelate-D-alanine ligase | L-alanine-D-glutamate-meso-2,6-diaminoheptanedioate-D-alanine + ATP + UDP-N-acetylmuramate -> ADP + H+ + Phosphate + UDP-N-acetylmuramoyl-L-alanyl-D-gamma-glutamyl-meso-2,6-diaminopimelate-D-alanine | cytosol | - | WP_007193200.1 | -
UDP-N-acetylmuramoyl-L-alanyl-D-gamma-glutamyl-meso-2,6-diaminopimelate-D-alanine L,D-carboxypeptidase | H2O + UDP-N-acetylmuramoyl-L-alanyl-D-gamma-glutamyl-meso-2,6-diaminopimelate-D-alanine -> D-Alanine + UDP-N-acetylmuramoyl-L-alanyl-D-gamma-glutamyl-meso-2,6-diaminopimelate | cytosol | - | - | -
GlcNAc-anhMurNAc transport in via proton symport (periplasm) | N-Acetyl-D-glucosamine(anhydrous)N-Acetylmuramic acid [periplasm] + H+ [periplasm] -> N-Acetyl-D-glucosamine(anhydrous)N-Acetylmuramic acid [cytosol] + H+ [cytosol] | several | - | WP_007191671.1 | -
N-Acetyl-D-glucosamine(anhydrous)N-Acetylmuramyl beta -1,4-N-acetylglucosaminidase | N-Acetyl-D-glucosamine(anhydrous)N-Acetylmuramic acid + H2O -> N-Acetyl-D-glucosamine + 1,6-anhydrous-N-Acetylmuramate | cytosol | - | WP_007194824.1 | -
N-acetylglucosamine kinase | N-Acetyl-D-glucosamine + ATP -> N-Acetyl-D-glucosamine 6-phosphate + ADP + H+ | cytosol | 2.7.1.59 | - | -
1,6-anhydrous-N-Acetylmuramate kinase | 1,6-anhydrous-N-Acetylmuramate + ATP + H2O -> N-acetylmuramate 6-phosphate + ADP + H+ | cytosol | - | - | -
GlcNAc-anhMurNAc tetrapeptide transport in via proton symport (periplasm) | N-Acetyl-D-glucosamine(anhydrous)N-Acetylmuramyl-tetrapeptide [periplasm] + H+ [periplasm] -> N-Acetyl-D-glucosamine(anhydrous)N-Acetylmuramyl-tetrapeptide [cytosol] + H+ [cytosol] | several | - | WP_007191671.1 | -
N-Acetyl-D-glucosamine(anhydrous)N-Acetylmuramyl-tetrapeptide amidase | N-Acetyl-D-glucosamine(anhydrous)N-Acetylmuramyl-tetrapeptide + H2O -> L-alanine-D-glutamate-meso-2,6-diaminoheptanedioate-D-alanine + N-Acetyl-D-glucosamine(anhydrous)N-Acetylmuramic acid | cytosol | - | WP_007191869.1 | -
N-Acetyl-D-glucosamine(anhydrous)N-Acetylmuramyl-tetrapeptide beta -1,4-N-acetylglucosaminidase | N-Acetyl-D-glucosamine(anhydrous)N-Acetylmuramyl-tetrapeptide + H2O -> N-Acetyl-D-glucosamine + 1,6-anhydrous-N-Acetylmuramyl-tetrapeptide | cytosol | - | WP_007194824.1 | -
Anhydrous-N-Acetylmuramyl-tetrapeptide amidase | 1,6-anhydrous-N-Acetylmuramyl-tetrapeptide + H2O -> L-alanine-D-glutamate-meso-2,6-diaminoheptanedioate-D-alanine + 1,6-anhydrous-N-Acetylmuramate | cytosol | - | WP_007191869.1 | -
Murein D,D-endopeptidase (murein4px4p) (periplasm) | H2O + Two disacharide linked murein units, tetrapeptide corsslinked tetrapeptide (A2pm->D-ala) (middle of chain) -> Two linked disacharide tetrapeptide murein units (uncrosslinked, middle of chain) | periplasm | - | WP_007192700.1 or WP_007194230.1 or WP_007194268.1 | -
Murein lytic transglycosylase (murein4p4p) (periplasm) | Two linked disacharide tetrapeptide murein units (uncrosslinked, middle of chain) -> 2 N-Acetyl-D-glucosamine(anhydrous)N-Acetylmuramyl-tetrapeptide | periplasm | - | WP_007192104.1 or WP_007192563.1 or WP_007192937.1 or WP_007193177.1 or WP_007193259.1 | -
Murein L,D-endopeptidase (murein3px3p) (periplasm) | H2O + Two disacharide linked murein units, tripeptide crosslinked tripeptide (A2pm->A2pm) (middle of chain) -> Two linked disacharide tripeptide murein units (uncrosslinked, middle of chain) | periplasm | - | WP_007191908.1 or WP_007193438.1 or WP_007193528.1 or WP_007193529.1 or WP_007193753.1 or WP_007194259.1 or WP_007194290.1 | -
Murein lytic transglycosylase (murein3p3p) (periplasm) | Two linked disacharide tripeptide murein units (uncrosslinked, middle of chain) -> 2 N-Acetyl-D-glucosamine(anhydrous)N-Acetylmuramyl-tripeptide | periplasm | - | WP_007192104.1 or WP_007192563.1 or WP_007192937.1 or WP_007193177.1 or WP_007193259.1 | -
N-Acetyl-D-glucosamine(anhydrous)N-Acetylmuramyl-tripeptide amidase (periplasm) | N-Acetyl-D-glucosamine(anhydrous)N-Acetylmuramyl-tripeptide + H2O -> L-alanine-D-glutamate-meso-2,6-diaminoheptanedioate + N-Acetyl-D-glucosamine(anhydrous)N-Acetylmuramic acid | periplasm | - | WP_007194649.1 | -
Tripeptide (LalaDgluMdap) transport via ABC system (periplasm) | ATP [cytosol] + H2O [cytosol] + L-alanine-D-glutamate-meso-2,6-diaminoheptanedioate [periplasm] -> L-alanine-D-glutamate-meso-2,6-diaminoheptanedioate [cytosol] + ADP [cytosol] + H+ [cytosol] + Phosphate [cytosol] | several | - | - | -
UDP-N-acetylmuramate:L-alanyl-gamma-D-glutamyl-meso-diaminopimelate ligase | L-alanine-D-glutamate-meso-2,6-diaminoheptanedioate + ATP + UDP-N-acetylmuramate -> ADP + H+ + Phosphate + UDP-N-acetylmuramoyl-L-alanyl-D-gamma-glutamyl-meso-2,6-diaminopimelate | cytosol | - | WP_007193200.1 | -
GlcNAc-anhMurNAc tripeptide transport in via proton symport (periplasm) | N-Acetyl-D-glucosamine(anhydrous)N-Acetylmuramyl-tripeptide [periplasm] + H+ [periplasm] -> N-Acetyl-D-glucosamine(anhydrous)N-Acetylmuramyl-tripeptide [cytosol] + H+ [cytosol] | several | - | WP_007191671.1 | -
N-Acetyl-D-glucosamine(anhydrous)N-Acetylmuramyl-tripeptide amidase | N-Acetyl-D-glucosamine(anhydrous)N-Acetylmuramyl-tripeptide + H2O -> L-alanine-D-glutamate-meso-2,6-diaminoheptanedioate + N-Acetyl-D-glucosamine(anhydrous)N-Acetylmuramic acid | cytosol | - | WP_007191869.1 | -
N-Acetyl-D-glucosamine(anhydrous)N-Acetylmuramyl-tripeptide beta -1,4-N-acetylglucosaminidase | N-Acetyl-D-glucosamine(anhydrous)N-Acetylmuramyl-tripeptide + H2O -> N-Acetyl-D-glucosamine + 1,6-anhydrous-N-Acetylmuramyl-tripeptide | cytosol | - | WP_007194824.1 | -
Anhydrous-N-Acetylmuramyl-tripeptide amidase | 1,6-anhydrous-N-Acetylmuramyl-tripeptide + H2O -> L-alanine-D-glutamate-meso-2,6-diaminoheptanedioate + 1,6-anhydrous-N-Acetylmuramate | cytosol | - | WP_007191869.1 | -
Murein L,D-endopeptidase (murein5px3p) (periplasm) | H2O + Two disacharide linked murein units, pentapeptide corsslinked tripeptide (A2pm->A2pm) (middle of chain) -> Two linked disacharide pentapeptide and tripeptide murein units (uncrosslinked, middle of chain) | periplasm | - | WP_007191908.1 or WP_007193438.1 or WP_007193528.1 or WP_007193529.1 or WP_007193753.1 or WP_007194259.1 or WP_007194290.1 | -
Murein lytic transglycosylase (murein4p3p) (periplasm) | Two linked disacharide tetrapeptide and tripeptide murein units (uncrosslinked, middle of chain) -> N-Acetyl-D-glucosamine(anhydrous)N-Acetylmuramyl-tripeptide + N-Acetyl-D-glucosamine(anhydrous)N-Acetylmuramyl-tetrapeptide | periplasm | - | WP_007192104.1 or WP_007192563.1 or WP_007192937.1 or WP_007193177.1 or WP_007193259.1 | -

Genes: WP_007191869.1, WP_007194649.1, WP_007194824.1, WP_007191671.1, WP_083829342.1, WP_007192700.1, WP_007194230.1, WP_007194268.1, WP_007191908.1, WP_007193438.1, WP_007193528.1, WP_007193529.1, WP_007193753.1, WP_007194259.1, WP_007194290.1, WP_007192104.1, WP_007192563.1, WP_007192937.1, WP_007193177.1, WP_007193259.1, WP_007193200.1